Phenylalanine metabolism in unclassified Christensenellaceae-Catabacteriaceae (metagenomic species pangenome msp_1319)
Subsystem of Gut microbiome atlas model msp_1319, a genome-scale metabolic model of unclassified Christensenellaceae-Catabacteriaceae (metagenomic species pangenome msp_1319). It holds 4 reactions.
The model file names no subsystems; reactions are grouped by the subsystem or pathway that their identifiers have in BiGG, VMH, KEGG or MetaCyc, so a group may be only a fragment of its pathway.

1. acetaldehyde:NAD+ oxidoreductase (CoA-acetylating) (rxn00171), EC 1.2.1.10
   NAD + CoA + Acetaldehyde => NADH + Acetyl-CoA + H+  (cytosol)

2. L-Phenylalanine:2-oxoglutarate aminotransferase (rxn00493), EC 2.6.1.1, 2.6.1.1, 2.6.1.9, 2.6.1.5, 2.6.1.57, 2.6.1.58, 2.6.1.9
   2-Oxoglutarate + L-Phenylalanine <=> L-Glutamate + Phenylpyruvate  (cytosol)

3. Succinyl-CoA:acetyl-CoA C-acyltransferase (rxn00598), EC 2.3.1.16, 2.3.1.174
   CoA + 3-Oxoadipyl-CoA => Acetyl-CoA + Succinyl-CoA  (cytosol)

4. Phenylpropanoate:NAD+ delta2-oxidoreductase (rxn01610), EC 1.3.1.31
   NADH + H+ + (E)-Cinnamate => NAD + Phenylpropanoate  (cytosol)